Malonyl-CoA biosynthesis in Bos indicus x Bos taurus

Class: Lipid metabolism. Proteins placed by automatic annotation (unreviewed entries).

Sub-pathway: malonyl-CoA from acetyl-CoA
Step 1 of 1: acetyl-CoA carboxylase (EC 6.4.1.2). Genes: ACACA (A0A4W2C8F3), UNG (A0A4W2CP88)
  hydrogencarbonate + acetyl-CoA + ATP = malonyl-CoA + ADP + phosphate + H(+) [RHEA:11308]
